Porphyrin and chlorophyll metabolism in unclassified Ruminococcaceae (metagenomic species pangenome msp_1433)
Subsystem of Gut microbiome atlas model msp_1433, a genome-scale metabolic model of unclassified Ruminococcaceae (metagenomic species pangenome msp_1433). It holds 14 reactions.
The model file names no subsystems; reactions are grouped by the subsystem or pathway that their identifiers have in BiGG, VMH, KEGG or MetaCyc, so a group may be only a fragment of its pathway.

reaction | equation | compartment | EC | gene rule | PMID
rxn00029: 5-Aminolevulinate hydro-lyase(adding 5-aminolevulinate and | 2 5-Aminolevulinate => 2 H2O + H+ + Porphobilinogen | cytosol | 4.2.1.24 | - | -
rxn00060: Porphobilinogen ammonia-lyase (polymerizing) | H2O + 4 Porphobilinogen => 4 NH3 + Hydroxymethylbilane | cytosol | 2.5.1.61, 4.3.1.8 | - | -
rxn02264: Hydroxymethylbilane hydro-lyase(cyclizing) | Hydroxymethylbilane <=> H2O + UroporphyrinogenIII | cytosol | 4.2.1.75 | - | -
rxn00224: Protoporphyrin ferro-lyase | Protoporphyrin + Fe2+ => Heme + 2 H+ | cytosol | 4.99.1.1 | - | -
rxn01629: (S)-4-Amino-5-oxopentanoate 4,5-aminomutase | 5-Aminolevulinate <=> L-Glutamate1-semialdehyde | cytosol | 5.4.3.8 | - | -
rxn06591: L-glutamate-semialdehyde: NADP+ | NADPH + H+ + L-Glutamyl-tRNA-Glu <=> NADP + L-Glutamate1-semialdehyde + tRNA-Glu | cytosol | 1.2.1.70 | - | -
rxn06937: L-Glutamate:tRNA(Glu) ligase (AMP-forming) | ATP + L-Glutamate + H+ + tRNA-Glu => PPi + AMP + L-Glutamyl-tRNA-Glu | cytosol | 6.1.1.17, 6.1.1.24 | - | -
rxn02775: S-Adenosyl-L-methionine:precorrin-4 C20-methyltransferase | S-Adenosyl-L-methionine + H+ + Precorrin 2 <=> S-Adenosyl-homocysteine + Precorrin 3A | cytosol | 2.1.1.130 | - | -
rxn14270: S-adenosyl-L-methionine:cobalt-factor-II C20-methyltransferase | S-Adenosyl-L-methionine + Cobalt-precorrin 2 <=> S-Adenosyl-homocysteine + Cobalt-factor III | cytosol | 2.1.1.151 | - | -
rxn03150: alpha-ribazole 5-phosphate phosphatase | H2O + alpha-Ribazole 5'-phosphate => Phosphate + H+ + alpha-Ribazole | cytosol | 3.1.3.73 | - | -
rxn04045: sirohydrochlorin cobalt-lyase | Cobalt-precorrin 2 => 2 H+ + Co2+ + Sirohydrochlorin | cytosol | 4.99.1.3 | - | -
rxn08194: cob(I)alamin adenosyltransferase | ATP + Cbl <=> Calomide + Triphosphate | cytosol | 2.5.1.17 | - | -
rxn03535: ATP:cob(I)yrinic acid-a,c-diamide Cobeta-adenosyltransferase | Triphosphate + Adenosyl cobyrinate diamide => ATP + Cob(I)yrinate diamide | cytosol | 2.5.1.17 | - | -
rxn05029: ATP:cobinamide Cobeta-adenosyltransferase | Triphosphate + Adenosyl cobinamide => ATP + Cobinamide | cytosol | 2.5.1.17 | - | -